Organism: Oryza sativa Indica Group

Inferred computationally, by protein orthology, from the curated rice pathway; names of forms and residue numbers follow that pathway's proteins.

Steps in order:

1. GTP cyclohydrolase II
Equation: 3 H2O + GTP → 2,5-diamino-6-(ribosylamino)-4-(3H)-pyrimidinone 5'-phosphate + PPi + HCOOH
Takes place in: cytosol
Catalyst: GTP cyclohydrolase II, GTP cyclohydrolase II activity (EC 3.5.4.25)
Where:
  2,5-diamino-6-(ribosylamino)-4-(3H)-pyrimidinone 5'-phosphate = 2,5-diamino-4-hydroxy-6-(5-phosphoribosylamino)pyrimidine
  HCOOH = formate
  GTP cyclohydrolase II = any of BGIOSGA006207, BGIOSGA017915
Followed by: step 2

2. diaminohydroxyphosphoribosylaminopyrimidine deaminase
Equation: 2,5-diamino-6-(ribosylamino)-4-(3H)-pyrimidinone 5'-phosphate + H2O → 5-amino-6-(5'-phosphoribosylamino)uracil + NH3
Takes place in: cytosol
Catalyst: 5-amino-6-(5-phosphoribosylamino)uracil reductase, diaminohydroxyphosphoribosylaminopyrimidine deaminase activity (EC 3.5.4.26)
Where:
  5-amino-6-(5'-phosphoribosylamino)uracil = 5-amino-6-(5-phospho-beta-D-ribosylamino)uracil
  5-amino-6-(5-phosphoribosylamino)uracil reductase = any of BGIOSGA011720, BGIOSGA015983
Followed by: step 3

3. 5-amino-6-(5-phosphoribosylamino)uracil reductase
Equation: 5-amino-6-(5'-phosphoribosylamino)uracil + NADPH + H+ → 5-amino-6-(5'-phosphoribitylamino)uracil + NADP+
Takes place in: cytosol
Catalyst: 5-amino-6-(5-phosphoribosylamino)uracil reductase, 5-amino-6-(5-phosphoribosylamino)uracil reductase activity (EC 1.1.1.193)
Where:
  5-amino-6-(5'-phosphoribitylamino)uracil = 5-amino-6-(5-phospho-D-ribitylamino)uracil

4. riboflavin synthase
Equation: 6,7-dimethyl-8-(1-D-ribityl)lumazine → 5-amino-6-ribitylamino-2,4(1H,3H)-pyrimidinedione + RIB
Takes place in: cytosol
Catalyst: BGIOSGA014797, riboflavin synthase activity (EC 2.5.1.9)
Where:
  5-amino-6-ribitylamino-2,4(1H,3H)-pyrimidinedione = 5-amino-6-(D-ribitylamino)uracil
  RIB = riboflavin(1-)
Followed by: step 5

5. riboflavin kinase
Equation: RIB + ATP → FMN + ADP
Takes place in: cytosol
Catalyst: riboflavin kinase, riboflavin kinase activity (EC 2.7.1.26)
Where:
  riboflavin kinase = any of BGIOSGA031740, BGIOSGA009626
Followed by: step 6

6. FAD synthetase
Equation: FMN + ATP → FAD + PPi
Takes place in: cytosol
Catalyst: BGIOSGA009626, FMN adenylyltransferase activity (EC 2.7.7.2)

Participating genes (7): BGIOSGA006207, BGIOSGA009626, BGIOSGA011720, BGIOSGA014797, BGIOSGA015983, BGIOSGA017915, BGIOSGA031740

These steps make up the pathway: Flavin biosynthesis
Plant Reactome R-OSI-1119379; GO: FAD biosynthetic process (GO:0006747)

Parent pathway: Cofactor biosyntheses